Protein processing in endoplasmic reticulum - Comamonas odontotermitis
KEGG pathway codo04141
Organism: Comamonas odontotermitis (Prokaryotes > Bacteria > Betaproteobacteria > Comamonas)
The steps and any description are KEGG's general ones. This genome's genes are matched to them by orthology.
Class: Genetic Information Processing > Folding, sorting and degradation

## Genes
htpG (LAD35_18880): molecular chaperone HtpG [K04079]
LAD35_06265: Hsp20/alpha crystallin family protein [K13993]
